L-proline degradation into L-glutamate in Mesobacillus zeae

Class: Amino-acid degradation. Proteins placed by automatic annotation (unreviewed entries).

Sub-pathway: L-glutamate from L-proline
Step 1 of 2: proline dehydrogenase (EC 1.5.5.2). Genes: D1970_07000 (A0A398BBQ4)
  L-proline + a quinone = (S)-1-pyrroline-5-carboxylate + a quinol + H(+) [RHEA:23784]
Step 2 of 2: L-glutamate gamma-semialdehyde dehydrogenase (EC 1.2.1.88). Genes: pruA (D1970_20750, A0A398AVV7)
  L-glutamate 5-semialdehyde + NAD(+) + H2O = L-glutamate + NADH + 2 H(+) [RHEA:30235]
